A KEGG organism pathway
Organism: Cercospora beticola (Eukaryotes > Fungi > Ascomycetes > Dothideomycetes)
Projected from a reference pathway through KEGG orthologs, so not all of it need apply to this organism.

[Reactions]
- 2-Oxo-3-hydroxy-4-phosphobutanoate <=> O-Phospho-4-hydroxy-L-threonine. O-Phospho-4-hydroxy-L-threonine + 2-Oxoglutarate <=> 2-Oxo-3-hydroxy-4-phosphobutanoate + L-Glutamate (R05085, EC 2.6.1.52). Catalysed by phosphoserine aminotransferase: CB0940_03358.
- Pyridoxine phosphate => Pyridoxal phosphate. Pyridoxine phosphate + Oxygen <=> Hydrogen peroxide + Pyridoxal phosphate (R00278, EC 1.4.3.5). Catalysed by pyridoxamine 5'-phosphate oxidase: CB0940_11347.
- D-Ribose 5-phosphate + D-Glyceraldehyde 3-phosphate + L-Glutamine => Pyridoxal phosphate. D-Ribose 5-phosphate + D-Glyceraldehyde 3-phosphate + L-Glutamine <=> Pyridoxal phosphate + L-Glutamate + 3 H2O + Orthophosphate (R10089, EC 4.3.3.6). Catalysed by pyridoxal 5'-phosphate synthase pdxS subunit: CB0940_09704; pyridoxal 5'-phosphate synthase pdxT subunit: CB0940_08989.
- O-Phospho-4-hydroxy-L-threonine => 4-Hydroxy-L-threonine. O-Phospho-4-hydroxy-L-threonine + H2O <=> 4-Hydroxy-L-threonine + Orthophosphate (R05086, EC 4.2.3.1). Catalysed by threonine synthase: CB0940_07169.
- Pyridoxine <=> Pyridoxal. Pyridoxine + NADP+ <=> Pyridoxal + NADPH + H+ (R01708, EC 1.1.1.65). Catalysed by pyridoxine 4-dehydrogenase: CB0940_00398, CB0940_02348.
- Pyridoxal => Pyridoxal phosphate. ATP + Pyridoxal <=> ADP + Pyridoxal phosphate (R00174, EC 2.7.1.35). Catalysed by pyridoxine kinase: CB0940_04512.
- Pyridoxine <=> Pyridoxal. Pyridoxine + Oxygen <=> Pyridoxal + Hydrogen peroxide (R01711, EC 1.4.3.5). Catalysed by pyridoxamine 5'-phosphate oxidase: CB0940_11347.
- Pyridoxine => Pyridoxine phosphate. ATP + Pyridoxine <=> ADP + Pyridoxine phosphate (R01909, EC 2.7.1.35). Catalysed by pyridoxine kinase: CB0940_04512.
- Pyridoxamine phosphate => Pyridoxal phosphate. Pyridoxamine phosphate + H2O + Oxygen <=> Pyridoxal phosphate + Ammonia + Hydrogen peroxide (R00277, EC 1.4.3.5). Catalysed by pyridoxamine 5'-phosphate oxidase: CB0940_11347.
- Pyridoxamine <=> Pyridoxal. Pyridoxamine + H2O + Oxygen <=> Pyridoxal + Ammonia + Hydrogen peroxide (R01710, EC 1.4.3.5). Catalysed by pyridoxamine 5'-phosphate oxidase: CB0940_11347.
- Pyridoxamine => Pyridoxamine phosphate. ATP + Pyridoxamine <=> ADP + Pyridoxamine phosphate (R02493, EC 2.7.1.35). Catalysed by pyridoxine kinase: CB0940_04512.

This pathway is Vitamin B6 metabolism - Cercospora beticola.
KEGG pathway cbet00750
Class: Metabolism > Metabolism of cofactors and vitamins

[Modules complete in this genome]
- Pyridoxal phosphate biosynthesis, R5P + glyceraldehyde-3P + glutamine => pyridoxal-P (M00916)
